Solute transport > carrier-mediated transport > BART superfamily
Beta vulgaris subsp. vulgaris, MapMan bin assignment (MapMan store resource 534)

Identifier: 24.2.5
Parent bin: Solute transport > carrier-mediated transport
Child terms with annotated genes: Solute transport > carrier-mediated transport > BART superfamily > BASS family (7); Solute transport > carrier-mediated transport > BART superfamily > AEC family (19)

Solute transport > carrier-mediated transport > BART superfamily > BASS family (7):
bv4_095250_zasw bv4_095370_sppf bv5_101690_wuda bv5_118490_sxgg bv7_176210_tefh bv8_195530_sxjq bv_007710_rfey

Solute transport > carrier-mediated transport > BART superfamily > AEC family (19):
bv2_027460_kaij, bv2_040480_iizg, bv3_061190_owyj, bv3_063090_cnrg, bv3_063100_srwc, bv4_075150_pnwi, bv4_078140_jkzt, bv5_111350_gqhy, bv6_130120_uxpp, bv6_130130_csik, bv6_134290_hykx, bv6_135980_ejfm, bv6_139620_ihgx, bv6_139630_dixp, bv6_142780_eqgx, bv6_155380_roxe, bv7_156570_pszn, bv8_185310_ctst, bv8_185320_cdyx
